EMBL GEMs Erwinia gerundensis: Tyrosine, Tryptophan, and Phenylalanine Metabolism
Organism: Erwinia gerundensis
19 reactions and 24 genes.
The model file names no subsystems; reactions are grouped by the subsystem or pathway that their identifiers have in BiGG, VMH, KEGG or MetaCyc, so a group may be only a fragment of its pathway.

1. 3-deoxy-D-arabino-heptulosonate 7-phosphate synthetase (DDPA), EC 2.5.1.54
   D-Erythrose 4-phosphate + H2O + Phosphoenolpyruvate => 2-Dehydro-3-deoxy-D-arabino-heptonate 7-phosphate + Phosphate  (cytosol)
   Genes: aroG [WP_067428829_1] or J9874_RS08585 [WP_067430270_1] or J9874_RS03365 [WP_067433126_1]

2. 3-dehydroquinate synthase (DHQS), EC 4.2.3.4
   2-Dehydro-3-deoxy-D-arabino-heptonate 7-phosphate => 3-Dehydroquinate + Phosphate  (cytosol)
   Genes: WP_067427264.1

3. 3-dehydroquinate dehydratase, irreversible (DHQTi), EC 4.2.1.10
   3-Dehydroquinate => 3-Dehydroshikimate + H2O  (cytosol)
   Genes: WP_071852546.1

4. Shikimate dehydrogenase (SHK3Dr), EC 1.1.1.282
   3-Dehydroshikimate + H+ + Nicotinamide adenine dinucleotide phosphate - reduced <=> Nicotinamide adenine dinucleotide phosphate + Shikimate  (cytosol)
   Genes: WP_067427392.1

5. Shikimate kinase (SHKK), EC 2.7.1.71
   ATP + Shikimate => ADP + H+ + Shikimate 5-phosphate  (cytosol)
   Genes: aroK [WP_067427262_1] or aroL [WP_067428293_1]

6. 3-phosphoshikimate 1-carboxyvinyltransferase (PSCVT), EC 2.5.1.19
   Phosphoenolpyruvate + Shikimate 5-phosphate <=> 5-O-(1-Carboxyvinyl)-3-phosphoshikimate + Phosphate  (cytosol)
   Genes: WP_067429212.1

7. Chorismate synthase (CHORS), EC 4.2.3.5
   5-O-(1-Carboxyvinyl)-3-phosphoshikimate => Chorismate + Phosphate  (cytosol)
   Genes: aroC [WP_067432556_1]

8. Anthranilate synthase (ANS), EC 4.1.3.27
   Chorismate + L-Glutamine => Anthranilate + L-Glutamate + H+ + Pyruvate  (cytosol)
   Genes: J9874_RS07195 [WP_067431020_1] and WP_067431024.1

9. Anthranilate phosphoribosyltransferase (ANPRT), EC 2.4.2.18
   Anthranilate + 5-Phospho-alpha-D-ribose 1-diphosphate => Diphosphate + N-(5-Phospho-D-ribosyl)anthranilate  (cytosol)
   Genes: WP_067431024.1 or WP_067435221.1

10. Phosphoribosylanthranilate isomerase (irreversible) (PRAIi), EC 5.3.1.24
   N-(5-Phospho-D-ribosyl)anthranilate => 1-(2-Carboxyphenylamino)-1-deoxy-D-ribulose 5-phosphate  (cytosol)
   Genes: WP_067431025.1

11. Indole-3-glycerol-phosphate synthase (IGPS), EC 4.1.1.48
   1-(2-Carboxyphenylamino)-1-deoxy-D-ribulose 5-phosphate + H+ => C'-(3-Indolyl)-glycerol 3-phosphate + CO2 + H2O  (cytosol)
   Genes: WP_067431025.1

12. Tryptophan synthase (indoleglycerol phosphate) (TRPS1), EC 4.2.1.20
   C'-(3-Indolyl)-glycerol 3-phosphate + L-Serine => Glyceraldehyde 3-phosphate + H2O + L-Tryptophan  (cytosol)
   Genes: trpB [WP_067431027_1] and trpA [WP_067431030_1]

13. Tryptophan synthase (indoleglycerol phosphate) (TRPS3), EC 4.2.1.20
   C'-(3-Indolyl)-glycerol 3-phosphate => Glyceraldehyde 3-phosphate + Indole  (cytosol)
   Genes: trpB [WP_067431027_1] and trpA [WP_067431030_1]

14. Tryptophan synthase (indole) (TRPS2), EC 4.2.1.20
   Indole + L-Serine => H2O + L-Tryptophan  (cytosol)
   Genes: trpB [WP_067431027_1] and trpA [WP_067431030_1]

15. Phenylalanine transaminase (PHETA1), EC 2.6.1.9
   2-Oxoglutarate + L-Phenylalanine <=> L-Glutamate + Phenylpyruvate  (cytosol)
   Genes: ilvE [WP_067426799_1] or WP_067428207.1 or WP_067429261.1 or WP_067433701.1 or WP_067434221.1 or WP_067434396.1

16. Tyrosine transaminase (TYRTA), EC 2.6.1.1, 2.6.1.5, 2.6.1.57
   2-Oxoglutarate + L-Tyrosine <=> 3-(4-Hydroxyphenyl)pyruvate + L-Glutamate  (cytosol)
   Genes: WP_067428207.1 or WP_067429261.1 or WP_067433701.1 or WP_067434221.1 or WP_067434396.1

17. Chorismate mutase (CHORM), EC 5.4.99.5
   Chorismate => Prephenate  (cytosol)
   Genes: WP_067433121.1 or WP_067433124.1

18. Prephenate dehydrogenase (PPND), EC 1.3.1.12
   Nicotinamide adenine dinucleotide + Prephenate => 3-(4-Hydroxyphenyl)pyruvate + CO2 + Nicotinamide adenine dinucleotide - reduced  (cytosol)
   Genes: WP_067433124.1

19. Prephenate dehydratase (PPNDH), EC 4.2.1.91
   H+ + Prephenate => CO2 + H2O + Phenylpyruvate  (cytosol)
   Genes: WP_067433121.1